Pathway: Glycerophospholipid metabolism - Allobosea sp. Tri-49
KEGG pathway boi00564
Organism: Allobosea sp. Tri-49 (Prokaryotes > Bacteria > Alphaproteobacteria > Allobosea)
Derived from the reference map by orthology, which does not show that the pathway is active here.
Class: Metabolism > Lipid metabolism

Phosphatidylcholine (PC) biosynthesis, PE => PC (module M00091, complete in this genome):
1) Phosphatidylethanolamine => Phosphatidyl-N-methylethanolamine. S-Adenosyl-L-methionine + Phosphatidylethanolamine <=> S-Adenosyl-L-homocysteine + Phosphatidyl-N-methylethanolamine (R02056, EC 2.1.1.17). Catalysed by phosphatidylethanolamine/phosphatidyl-N-methylethanolamine N-methyltransferase: BLM15_20270, BLM15_25395.
2) Phosphatidyl-N-methylethanolamine => Phosphatidyl-N-dimethylethanolamine. S-Adenosyl-L-methionine + Phosphatidyl-N-methylethanolamine <=> S-Adenosyl-L-homocysteine + Phosphatidyl-N-dimethylethanolamine (R03424, EC 2.1.1.71). Catalysed by phosphatidylethanolamine/phosphatidyl-N-methylethanolamine N-methyltransferase: BLM15_20270, BLM15_25395.
3) Phosphatidyl-N-dimethylethanolamine => Phosphatidylcholine. S-Adenosyl-L-methionine + Phosphatidyl-N-dimethylethanolamine <=> S-Adenosyl-L-homocysteine + Phosphatidylcholine (R01320, EC 2.1.1.71). Catalysed by phosphatidylethanolamine/phosphatidyl-N-methylethanolamine N-methyltransferase: BLM15_20270, BLM15_25395.

Phosphatidylethanolamine (PE) biosynthesis, PA => PS => PE (module M00093, complete in this genome):
1) Phosphatidate => CDP-diacylglycerol. CTP + Phosphatidate <=> Diphosphate + CDP-diacylglycerol (R01799, EC 2.7.7.41). Catalysed by phosphatidate cytidylyltransferase: BLM15_05670, BLM15_11420.
2) CDP-diacylglycerol => Phosphatidylserine. CDP-diacylglycerol + L-Serine <=> CMP + Phosphatidylserine (R01800, EC 2.7.8.8). Catalysed by CDP-diacylglycerol---serine O-phosphatidyltransferase: BLM15_11060.
3) Phosphatidylserine => Phosphatidylethanolamine. Phosphatidylserine <=> Phosphatidylethanolamine + CO2 (R02055, EC 4.1.1.65). Catalysed by phosphatidylserine decarboxylase: BLM15_11065.

Further reactions:
- 1,2-Diacyl-sn-glycerol => Diacylglycerylhomoserine. 1,2-Diacyl-sn-glycerol + S-Adenosyl-L-methionine <=> Diacylglycerylhomoserine + 5'-Methylthioadenosine (R09072). Catalysed by S-adenosylmethionine-diacylglycerol 3-amino-3-carboxypropyl transferase: BLM15_01525.
- Diacylglycerylhomoserine => Diacylglyceryl-N,N,N-trimethylhomoserine. Diacylglycerylhomoserine + 3 S-Adenosyl-L-methionine <=> Diacylglyceryl-N,N,N-trimethylhomoserine + 3 S-Adenosyl-L-homocysteine (R09073). Catalysed by S-adenosylmethionine-diacylgycerolhomoserine-N-methlytransferase: BLM15_01530.
- sn-Glycero-3-phosphocholine => sn-Glycerol 3-phosphate + Choline. sn-Glycero-3-phosphocholine + H2O <=> Choline + sn-Glycerol 3-phosphate (R01030, EC 3.1.4.46). Catalysed by glycerophosphoryl diester phosphodiesterase: BLM15_08140, BLM15_11785, BLM15_12825, BLM15_17285.
- sn-Glycerol 3-phosphate <=> Glycerone phosphate. sn-Glycerol 3-phosphate + NAD+ <=> Glycerone phosphate + NADH + H+ (R00842, EC 1.1.1.94). Catalysed by glycerol-3-phosphate dehydrogenase (NAD(P)+): BLM15_27225.
- 1-Acyl-sn-glycerol 3-phosphate => Phosphatidate. Phosphatidate + CoA <=> 1-Acyl-sn-glycerol 3-phosphate + Acyl-CoA (R02241, EC 2.3.1.51). Catalysed by 1-acyl-sn-glycerol-3-phosphate acyltransferase: BLM15_27175.
- sn-Glycerol 3-phosphate <=> Glycerone phosphate. sn-Glycerol 3-phosphate + NADP+ <=> Glycerone phosphate + NADPH + H+ (R00844, EC 1.1.1.94). Catalysed by glycerol-3-phosphate dehydrogenase (NAD(P)+): BLM15_27225.
- sn-Glycerol 3-phosphate <=> Glycerone phosphate. sn-Glycerol 3-phosphate + FAD <=> Glycerone phosphate + FADH2 (R00848, EC 1.1.5.3). Catalysed by glycerol-3-phosphate dehydrogenase: BLM15_18985, BLM15_24215.
- sn-Glycerol 3-phosphate => 1-Acyl-sn-glycerol 3-phosphate. Acyl phosphate + sn-Glycerol 3-phosphate <=> 1-Acyl-sn-glycerol 3-phosphate + Orthophosphate (R12241, EC 2.3.1.275). Catalysed by acyl phosphate:glycerol-3-phosphate acyltransferase: BLM15_06765.
- Ethanolamine <=> Acetaldehyde. Ethanolamine <=> Acetaldehyde + Ammonia (R00749, EC 4.3.1.7). Catalysed by ethanolamine ammonia-lyase large subunit: BLM15_25205; ethanolamine ammonia-lyase small subunit: BLM15_25200.
- sn-Glycero-3-phosphoethanolamine => Ethanolamine + sn-Glycerol 3-phosphate. sn-Glycero-3-phosphoethanolamine + H2O <=> Ethanolamine + sn-Glycerol 3-phosphate (R01470, EC 3.1.4.46). Catalysed by glycerophosphoryl diester phosphodiesterase: BLM15_08140, BLM15_11785, BLM15_12825, BLM15_17285.
- 2-Acyl-sn-glycero-3-phosphoethanolamine => Phosphatidylethanolamine. Acyl-[acyl-carrier protein] + 2-Acyl-sn-glycero-3-phosphoethanolamine <=> Acyl-carrier protein + Phosphatidylethanolamine (R04864, EC 2.3.1.40). Catalysed by acyl-[acyl-carrier-protein]-phospholipid O-acyltransferase / long-chain-fatty-acid--[acyl-carrier-protein] ligase: BLM15_03375.
- CDP-diacylglycerol => Phosphatidylglycerophosphate. CDP-diacylglycerol + sn-Glycerol 3-phosphate <=> CMP + Phosphatidylglycerophosphate (R01801, EC 2.7.8.5). Catalysed by CDP-diacylglycerol---glycerol-3-phosphate 3-phosphatidyltransferase: BLM15_00555.
- CDP-diacylglycerol + Phosphatidylglycerol => Cardiolipin. Phosphatidylglycerol + CDP-diacylglycerol <=> Cardiolipin + CMP (R02030, EC 2.7.8.41). Catalysed by cardiolipin synthase (CMP-forming): BLM15_08325.
- Phosphatidylglycerol => Cardiolipin. 2 Phosphatidylglycerol <=> Cardiolipin + Glycerol (R07390, EC 2.7.8.-). Catalysed by cardiolipin synthase A/B: BLM15_16315, BLM15_29780.
- CDP-diacylglycerol => Phosphatidylcholine. CDP-diacylglycerol + Choline <=> CMP + Phosphatidylcholine (R05794, EC 2.7.8.24). Catalysed by phosphatidylcholine synthase: BLM15_04025.

Other genes on the map:
- BLM15_23620: hypothetical protein [K01048; EC 3.1.1.5]

Modules complete in this genome:
- Phosphatidylcholine (PC) biosynthesis, PE => PC (M00091)
- Phosphatidylethanolamine (PE) biosynthesis, PA => PS => PE (M00093)
